Adrenergic signaling in cardiomyocytes - Vidua chalybeata (village indigobird)
KEGG pathway vcha04261
Organism: Vidua chalybeata (village indigobird) (Eukaryotes > Animals > Birds > Passeriformes)
Genes are placed on KEGG's reference pathway by orthology. The organism may not use every step.
Only part of this genome's gene assignments is listed here.
Class: Organismal Systems > Circulatory system

Interactions and regulation (reference wiring, genes placed by orthology)
  L-Noradrenaline activates ADRB1.
  ADRB1 activates GNAS.
  GNAS activates ADCY1 group (ADCY1, ADCY2, ADCY5, ADCY6, ADCY7, ADCY8, ADCY9).
  ADCY1 group activates RAPGEF3/RAPGEF4.
  RAPGEF3/RAPGEF4 activates MAPK12 group (MAPK12, MAPK11, MAPK13, MAPK14).
  L-Adrenaline activates ADRB1.
  Isoproterenol activates ADRB1.
  KCNK2 binds POPDC2/POPDC3.
  3',5'-Cyclic AMP activates PRKACB and POPDC2/POPDC3.
  PRKACB activates ATP1B1/ATP1B3/ATP1B4, SLC9A1, KCNQ1/128788749 [KCNQ1], ATP2B1 group (ATP2B1, ATP2B2, ATP2B4, ATP2B3), SLC8A1/SLC8A3/SLC8A2, SCN4B/128786511 [SCN5A], CACNA1C group (CACNA1C, CACNA1D, CACNA1S, CACNA2D3, CACNG1, CACNG3, CACNG5), RYR2, PLN and CREB1 group (CREB1, ATF4, CREB3, CREB3L2, CREB3L1, CREB3L3, CREB5) by phosphorylation.
  PLN binds ATP2A1/ATP2A2/ATP2A3.
  GNAI1/GNAI2/GNAI3 activates MAPK1 and PIK3CG/PIK3R6/PIK3R5.
  PIK3CG/PIK3R6/PIK3R5 activates AKT3/AKT1.
  PPP2CB group (PPP2CB, PPP2CA, PPP2R1A, PPP2R2C, PPP2R2D, PPP2R2B, PPP2R2A, PPP2R3B, PPP2R3C, PPP2R3A, PPP2R5D, PPP2R5A, PPP2R5C, PPP2R5E) inhibits CACNA1C group and RYR2 by dephosphorylation.
  Calcium cation activates CALM2 group (CALM2, CALM1, CALML4, 128788272 [CALM]) and RYR2.
  CALM2 group activates CAMK2D group (CAMK2D, CAMK2G, CAMK2A, CAMK2B).
  CAMK2D group activates SCN4B/128786511 [SCN5A], CACNA1C group and RYR2 by phosphorylation.
  PPP1CB/PPP1CA/PPP1CC inhibits CACNA1C group and RYR2 by dephosphorylation.
  TNNT2 dissociates from ACTC1.
  ACTC1 binds MYL2/MYL3/128800116 [MYL4].
  PPP1CB/PPP1CA/PPP1CC activates PLN by dephosphorylation.
  AGTR1/AGTR2 activates 128781640 [GNAQ].
  128781640 [GNAQ] activates PLCB4/PLCB1/PLCB2.
  PLCB4/PLCB1/PLCB2 activates Diacylglycerol and D-myo-Inositol 1,4,5-trisphosphate.
  Diacylglycerol activates PRKCA.
  PRKCA activates MAPK1.
  L-Noradrenaline activates ADRA1A/ADRA1B/ADRA1D.
  ADRA1A/ADRA1B/ADRA1D activates 128781640 [GNAQ].
  L-Adrenaline activates ADRA1A/ADRA1B/ADRA1D.
  TPM4/128801257 [TPM3] binds ACTC1.
  Calcium cation activates PRKCA.

Genes
  ATP1B1 (128783775): sodium/potassium-transporting ATPase subunit beta [K01540]
  ATP1B3 (128792696): sodium/potassium-transporting ATPase subunit beta [K01540]
  ATP1B4 (128795163): sodium/potassium-transporting ATPase subunit beta [K01540]
  BCL2 (128797068): apoptosis regulator Bcl-2 [K02161]
  CALM2 (128785013): calmodulin [K02183]
  128788272: calmodulin [K02183]
  CALM1 (128789424): calmodulin [K02183]
  CALML4 (128794928): calmodulin [K02183]
  PRKCA (128797566): classical protein kinase C alpha type [K02677; EC 2.7.11.13]
  PPP2R1A (128802334): serine/threonine-protein phosphatase 2A regulatory subunit A [K03456]
  ADRA1A (128800987): adrenergic receptor alpha-1A [K04135]
  ADRA1B (128795895): adrenergic receptor alpha-1B [K04136]
  ADRA1D (128787574): adrenergic receptor alpha-1D [K04137]
  ADRB1 (128791714): adrenergic receptor beta-1 [K04141]
  AGTR1 (128793146): angiotensin II receptor type 1 [K04166]
  AGTR2 (128795205): angiotensin II receptor type 2 [K04167]
  PRKACB (128792067): protein kinase A [K04345; EC 2.7.11.11]
  RAPGEF4 (128790403): Rap guanine nucleotide exchange factor 4 [K04351]
  PPP2R2C (128786979): serine/threonine-protein phosphatase 2A regulatory subunit B [K04354]
  PPP2R2D (128791428): serine/threonine-protein phosphatase 2A regulatory subunit B [K04354]
  PPP2R2B (128795736): serine/threonine-protein phosphatase 2A regulatory subunit B [K04354]
  PPP2R2A (128800989): serine/threonine-protein phosphatase 2A regulatory subunit B [K04354]
  MAPK1 (128796975): mitogen-activated protein kinase 1/3 [K04371; EC 2.7.11.24]
  ATF4 (128788627): cyclic AMP-dependent transcription factor ATF-4 [K04374]
  PPP2CB (128786921): serine/threonine-protein phosphatase 2A catalytic subunit [K04382; EC 3.1.3.16]
  PPP2CA (128795586): serine/threonine-protein phosphatase 2A catalytic subunit [K04382; EC 3.1.3.16]
  MAPK12 (128787726): p38 MAP kinase [K04441; EC 2.7.11.24]
  MAPK11 (128787727): p38 MAP kinase [K04441; EC 2.7.11.24]
  MAPK13 (128799516): p38 MAP kinase [K04441; EC 2.7.11.24]
  MAPK14 (128799517): p38 MAP kinase [K04441; EC 2.7.11.24]
  AKT3 (128785101): RAC serine/threonine-protein kinase [K04456; EC 2.7.11.1]
  AKT1 (128789564): RAC serine/threonine-protein kinase [K04456; EC 2.7.11.1]
  CAMK2D (128786635): calcium/calmodulin-dependent protein kinase (CaM kinase) II [K04515; EC 2.7.11.17]
  CAMK2G (128791253): calcium/calmodulin-dependent protein kinase (CaM kinase) II [K04515; EC 2.7.11.17]
  CAMK2A (128795574): calcium/calmodulin-dependent protein kinase (CaM kinase) II [K04515; EC 2.7.11.17]
  CAMK2B (128800889): calcium/calmodulin-dependent protein kinase (CaM kinase) II [K04515; EC 2.7.11.17]
  GNAI1 (128788083): guanine nucleotide-binding protein G(i) subunit alpha [K04630]
  GNAI2 (128794115): guanine nucleotide-binding protein G(i) subunit alpha [K04630]
  GNAI3 (128799648): guanine nucleotide-binding protein G(i) subunit alpha [K04630]
  GNAS (128796517): guanine nucleotide-binding protein G(s) subunit alpha [K04632]
  128781640: guanine nucleotide-binding protein G(q) subunit alpha-like isoform X1 [K04634]
  128786511: voltage-gated sodium channel type V alpha [K04838]
  SCN4B (128799174): voltage-gated sodium channel type IV beta [K04848]
  CACNA1C (128788328): voltage-dependent calcium channel L type alpha-1C [K04850]
  CACNA1D (128794066): voltage-dependent calcium channel L type alpha-1D [K04851]
  CACNA1S (128799487): voltage-dependent calcium channel L type alpha-1S [K04857]
  CACNA2D3 (128794362): voltage-dependent calcium channel alpha-2/delta-3 [K04860]
  CACNG1 (128797572): voltage-dependent calcium channel gamma-1 [K04866]
  CACNG3 (128796214): voltage-dependent calcium channel gamma-3 [K04868]
  CACNG5 (128797571): voltage-dependent calcium channel gamma-5 [K04870]
  KCNK2 (128786394): potassium channel subfamily K member 2 [K04913]
  128788749: potassium voltage-gated channel KQT-like subfamily member 1 [K04926]
  KCNQ1 (128789578): potassium voltage-gated channel KQT-like subfamily member 1 [K04926]
  RYR2 (128785168): ryanodine receptor 2 [K04962]
  SLC9A1 (128799864): solute carrier family 9 (sodium/hydrogen exchanger), member 1 [K05742]
  SLC8A1 (128785184): solute carrier family 8 (sodium/calcium exchanger) [K05849]
  SLC8A3 (128789179): solute carrier family 8 (sodium/calcium exchanger) [K05849]
  SLC8A2 (128802270): solute carrier family 8 (sodium/calcium exchanger) [K05849]
  ATP2B1 (128788084): P-type Ca2+ transporter type 2B [K05850; EC 7.2.2.10]
  ATP2B2 (128793975): P-type Ca2+ transporter type 2B [K05850; EC 7.2.2.10]
  ATP2B4 (128799412): P-type Ca2+ transporter type 2B [K05850; EC 7.2.2.10]
  ATP2B3 (128801982): P-type Ca2+ transporter type 2B [K05850; EC 7.2.2.10]
  PLN (128785857): phospholamban [K05852]
  ATP2A1 (128782777): P-type Ca2+ transporter type 2A [K05853; EC 7.2.2.10]
  ATP2A2 (128797424): P-type Ca2+ transporter type 2A [K05853; EC 7.2.2.10]
  ATP2A3 (128798033): P-type Ca2+ transporter type 2A [K05853; EC 7.2.2.10]
  PLCB4 (128785287): phosphatidylinositol phospholipase C, beta [K05858; EC 3.1.4.11]
  PLCB1 (128785345): phosphatidylinositol phospholipase C, beta [K05858; EC 3.1.4.11]
  PLCB2 (128789014): phosphatidylinositol phospholipase C, beta [K05858; EC 3.1.4.11]
  CREB1 (128790541): cyclic AMP-responsive element-binding protein 1 [K05870]
  PPP1CB (128785127): serine/threonine-protein phosphatase PP1 catalytic subunit [K06269; EC 3.1.3.16]
  PPP1CA (128790032): serine/threonine-protein phosphatase PP1 catalytic subunit [K06269; EC 3.1.3.16]
  PPP1CC (128797244): serine/threonine-protein phosphatase PP1 catalytic subunit [K06269; EC 3.1.3.16]
  RAPGEF3 (128801528): Rap guanine nucleotide exchange factor 3 [K08014]
  ADCY1 (128793496): adenylate cyclase 1 [K08041; EC 4.6.1.1]
  ADCY2 (128784440): adenylate cyclase 2 [K08042; EC 4.6.1.1]
  ADCY5 (128790848): adenylate cyclase 5 [K08045; EC 4.6.1.1]
  ADCY6 (128801516): adenylate cyclase 6 [K08046; EC 4.6.1.1]
  ADCY7 (128793578): adenylate cyclase 7 [K08047; EC 4.6.1.1]
  ADCY8 (128796809): adenylate cyclase 8 [K08048; EC 4.6.1.1]
  ADCY9 (128796024): adenylate cyclase 9 [K08049; EC 4.6.1.1]
  CREB5 (128795070): cyclic AMP-responsive element-binding protein 5 [K09047]
  CREB3 (128782481): cyclic AMP-responsive element-binding protein 3 [K09048]
  CREB3L2 (128788075): cyclic AMP-responsive element-binding protein 3 [K09048]
  CREB3L1 (128789518): cyclic AMP-responsive element-binding protein 3 [K09048]
  CREB3L3 (128800690): cyclic AMP-responsive element-binding protein 3 [K09048]
  128801257: tropomyosin 3 [K09290]
  MYL2 (128797188): myosin regulatory light chain 2 [K10351]
  TPM4 (128800550): tropomyosin 4 [K10375]
  PPP2R3B (128783675): serine/threonine-protein phosphatase 2A regulatory subunit B'' [K11583]
  PPP2R3C (128789093): serine/threonine-protein phosphatase 2A regulatory subunit B'' [K11583]
  PPP2R3A (128792829): serine/threonine-protein phosphatase 2A regulatory subunit B'' [K11583]
  PPP2R5D (128785278): serine/threonine-protein phosphatase 2A regulatory subunit B' [K11584]
  PPP2R5A (128785702): serine/threonine-protein phosphatase 2A regulatory subunit B' [K11584]
  PPP2R5C (128789288): serine/threonine-protein phosphatase 2A regulatory subunit B' [K11584]
  PPP2R5E (128789303): serine/threonine-protein phosphatase 2A regulatory subunit B' [K11584]
  TNNT2 (128799359): troponin T, cardiac muscle [K12045]
  ACTC1 (128789555): actin, alpha cardiac muscle [K12314]
  MYL3 (128789622): myosin light chain 3 [K12749]
  128800116: myosin light chain 4 [K12750]
  PIK3CG (128788174): phosphatidylinositol-4,5-bisphosphate 3-kinase catalytic subunit gamma [K21289; EC 2.7.1.153]
  PIK3R6 (128797722): phosphoinositide-3-kinase regulatory subunit 5/6 [K21290]
  PIK3R5 (128797799): phosphoinositide-3-kinase regulatory subunit 5/6 [K21290]
  POPDC2 (128783946): popeye domain-containing protein 2 [K26206]
  POPDC3 (128786041): popeye domain-containing protein 3 [K26207]
